Organism: Solanum tuberosum
Source: MapMan bin assignment (Mercator4 v7, UniTato)

Genes assigned to this bin (2):
- Soltu.DM.01G031340
- Soltu.DM.10G021980

MapMan bin: 17 > 6 > 1 > 3 > 26
Identifier: 17.6.1.3.26
Parent bin: Protein biosynthesis > organellar translation machinery > mitochondrial ribosome biogenesis > small ribosomal subunit proteome
